One subsystem of ecHumanGEM (ecModels, model), a genome-scale metabolic model of Homo sapiens: 1163 reactions and 213 genes (part 1 of 5).

1. (No1)
   2-amino-3-carboxymuconate semialdehyde + H+ + 0.00027778 prot_Q8TDX5 → 2-aminomuconate semialdehyde + CO2  (cytosol)
   Genes: ACMSD

2. HMR_4232
   2-aminomuconate semialdehyde → H+ + H2O + picolinic acid  (cytosol)

3. (reversible)
   H+ + H2O + picolinic acid → 2-aminomuconate semialdehyde  (cytosol)

4. HMR_4233, EC 1.2.1.32
   2-aminomuconate semialdehyde + H2O + NAD+ → 2-aminomuconate + 2 H+ + NADH  (cytosol)

5. HMR_4235, EC 1.5.1.-
   2-aminomuconate + H2O + NADPH → 2-oxoadipate + NADP+ + NH3  (cytosol)

6. (No1)
   glutaryl-CoA [mitochondria] + H+ [mitochondria] + ubiquinone [mitochondria] + 2.1044e-05 prot_Q92947 [cytosol] → CO2 [mitochondria] + crotonyl-CoA [mitochondria] + ubiquinol [mitochondria]
   Genes: GCDH

7. (No1)
   FAD [mitochondria] + glutaryl-CoA [mitochondria] + H+ [mitochondria] + 2.1044e-05 prot_Q92947 [cytosol] → CO2 [mitochondria] + crotonyl-CoA [mitochondria] + FADH2 [mitochondria]
   Genes: GCDH

8. (arm)
   5-hydroxy-L-tryptophan + O2 → pmet_HMR_6716  (cytosol)
   Genes: IDO1 or IDO2

9. (No1)
   9.5785e-05 prot_P14902 + pmet_HMR_6716 → 5-hydroxy-N-formylkynurenine  (cytosol)
   Genes: IDO1

10. (No1)
   5-hydroxy-N-formylkynurenine + H2O + 1.6614e-07 prot_Q63HM1 → 5-hydroxykynurenine + formate + H+  (cytosol)
   Genes: AFMID

11. (No1)
   5-hydroxykynurenine + H+ + 0.00011201 prot_P20711 → 5-hydroxykynurenamine + CO2  (cytosol)
   Genes: DDC

12. (arm)
   5-hydroxykynurenamine + O2 → pmet_HMR_6719  (cytosol)
   Genes: MAOB or MAOA

13. (No1)
   1.4934e-05 prot_P27338 + pmet_HMR_6719 → 4,6-dihydroxyquinoline + H+ + H2O2 + NH3  (cytosol)
   Genes: MAOB

14. (No2)
   1.4934e-05 prot_P21397 + pmet_HMR_6719 → 4,6-dihydroxyquinoline + H+ + H2O2 + NH3  (cytosol)
   Genes: MAOA

15. (No2)
   2.1204e-05 prot_Q6ZQW0 + pmet_HMR_6716 → 5-hydroxy-N-formylkynurenine  (cytosol)
   Genes: IDO2

16. HMR_4245
   4-(2-amino-3-hydroxyphenyl)-2,4-dioxobutanoate → H2O + xanthurenate  (cytosol)

17. (reversible)
   xanthurenate → H+ + oxo-xanthurenate  (cytosol)

18. HMR_4248
   H+ + oxo-xanthurenate → xanthurenate  (cytosol)

19. (reversible) (arm)
   glutamate + H2O + xanthurenate → pmet_HMR_4246_REV  (cytosol)
   Genes: AADAT or KYAT3 or KYAT1

20. (reversible) (No1)
   2.2474e-07 prot_Q8N5Z0 + pmet_HMR_4246_REV → 3-hydroxy-L-kynurenine + AKG  (cytosol)
   Genes: AADAT

21. (No1)
   3-hydroxy-L-kynurenine + H2O + NADP+ + 6.5669e-06 prot_O15229 → H+ + kynurenine + NADPH + O2  (cytosol)
   Genes: KMO

22. HMR_6720
   2 H+ + kynurenine + UDP-glucuronate → 3-hydroxykynurenine-O-beta-D-glucoside + UDP  (cytosol)

23. HMR_6721, EC 3.5.4.-
   3-hydroxykynurenine-O-beta-D-glucoside + NADH → 4-(2-amino-3-hydroxyphenyl)-4-oxobutanoic acid-O-glucoside + NAD+ + NH3  (cytosol)

24. (No1)
   3-hydroxykynurenine-O-beta-D-glucoside + AKG + 2.2474e-07 prot_Q8NHS2 → glutamate + H2O + xanthurenate-8-O-beta-D-glucoside  (cytosol)
   Genes: GOT1L1

25. (arm)
   4-hydroxy-2-quinolinecarboxylic acid + glutamate + H2O → pmet_HMR_4222  (cytosol)
   Genes: AADAT or KYAT3 or KYAT1

26. (No1)
   2.2474e-07 prot_Q8N5Z0 + pmet_HMR_4222 → AKG + kynurenine  (cytosol)
   Genes: AADAT

27. (arm)
   3-hydroxy-L-kynurenine + AKG → pmet_HMR_4244  (cytosol)
   Genes: AADAT or KYAT3 or KYAT1

28. (No1)
   2.2474e-07 prot_Q8N5Z0 + pmet_HMR_4244 → 4-(2-amino-3-hydroxyphenyl)-2,4-dioxobutanoate + glutamate  (cytosol)
   Genes: AADAT

29. (reversible) (No1)
   glutamate + H2O + xanthurenate-8-O-beta-D-glucoside + 2.2474e-07 prot_Q8NHS2 → 3-hydroxykynurenine-O-beta-D-glucoside + AKG  (cytosol)
   Genes: GOT1L1

30. (arm)
   3-hydroxykynurenine-O-beta-D-glucoside + GSH → pmet_HMR_6723  (cytosol)
   Genes: MGST1 or GSTO2 or GSTP1 or MGST2 or GSTT2 or GSTZ1 or GSTT2B or GSTM1 or GSTM5 or GSTM3 or MGST3 or GSTO1 or HPGDS or GSTM4 or GSTA4 or GSTA3 or GSTA5 or GSTK1 or GSTM2 or GSTA1 or GSTA2

31. (No1)
   pmet_HMR_6723 + 2.0276e-07 prot_P10620 → glutathionyl-3-hydroxykynurenine glucoside + H2O  (cytosol)
   Genes: MGST1

32. (reversible) (arm)
   glutathionyl-3-hydroxykynurenine glucoside + H2O → pmet_HMR_6723_REV  (cytosol)
   Genes: MGST1 or GSTO2 or GSTP1 or MGST2 or GSTT2 or GSTZ1 or GSTT2B or GSTM1 or GSTM5 or GSTM3 or MGST3 or GSTO1 or HPGDS or GSTM4 or GSTA4 or GSTA3 or GSTA5 or GSTK1 or GSTM2 or GSTA1 or GSTA2

33. (reversible) (No1)
   2.8935e-08 prot_P10620 + pmet_HMR_6723_REV → 3-hydroxykynurenine-O-beta-D-glucoside + GSH  (cytosol)
   Genes: MGST1

34. (reversible) (arm)
   dopamine-O-quinone + GSH → pmet_HMR_6811_REV  (cytosol)
   Genes: MGST1 or GSTO2 or GSTP1 or MGST2 or GSTT2 or GSTZ1 or GSTT2B or GSTM1 or GSTM5 or GSTM3 or MGST3 or GSTO1 or HPGDS or GSTM4 or GSTA4 or GSTA3 or GSTA5 or GSTK1 or GSTM2 or GSTA1 or GSTA2

35. (reversible) (No1)
   2.0276e-07 prot_P10620 + pmet_HMR_6811_REV → 5-S-glutathionyl-dopamine  (cytosol)
   Genes: MGST1

36. (arm)
   5-S-glutathionyl-dopamine → pmet_HMR_6811  (cytosol)
   Genes: MGST1 or GSTO2 or GSTP1 or MGST2 or GSTT2 or GSTZ1 or GSTT2B or GSTM1 or GSTM5 or GSTM3 or MGST3 or GSTO1 or HPGDS or GSTM4 or GSTA4 or GSTA3 or GSTA5 or GSTK1 or GSTM2 or GSTA1 or GSTA2

37. (No1)
   2.8935e-08 prot_P10620 + pmet_HMR_6811 → dopamine-O-quinone + GSH  (cytosol)
   Genes: MGST1

38. (arm)
   dopamine-O-quinone + H2O2 → pmet_HMR_6813  (cytosol)
   Genes: MPO or TPO or PRDX6 or EPX or LPO

39. (No1)
   pmet_HMR_6813 + 8.6806e-07 prot_P05164 → dopaminochrome + H+ + 2 H2O  (cytosol)
   Genes: MPO

40. (No1)
   dopaminochrome + H+ + NADPH + 9.9206e-05 prot_Q08257 → leukoaminochrome + NADP+  (cytosol)
   Genes: CRYZ

41. (reversible) (No1)
   leukoaminochrome + NADP+ + 9.9206e-05 prot_Q08257 → dopaminochrome + H+ + NADPH  (cytosol)
   Genes: CRYZ

42. (reversible) (No1)
   dopaminochrome + NADPH + 9.9206e-05 prot_Q08257 → aminochrome-O-semiquinone + NADP+  (cytosol)
   Genes: CRYZ

43. (No1)
   aminochrome-O-semiquinone + NADP+ + 9.9206e-05 prot_Q08257 → dopaminochrome + NADPH  (cytosol)
   Genes: CRYZ

44. (reversible) (arm)
   dopaminochrome + GSH → pmet_HMR_6815_REV  (cytosol)
   Genes: MGST1 or GSTO2 or GSTP1 or MGST2 or GSTT2 or GSTZ1 or GSTT2B or GSTM1 or GSTM5 or GSTM3 or MGST3 or GSTO1 or HPGDS or GSTM4 or GSTA4 or GSTA3 or GSTA5 or GSTK1 or GSTM2 or GSTA1 or GSTA2

45. (reversible) (No1)
   2.0276e-07 prot_P10620 + pmet_HMR_6815_REV → 5-S-glutathionyl-aminochrome reduced  (cytosol)
   Genes: MGST1

46. (arm)
   5-S-glutathionyl-aminochrome reduced → pmet_HMR_6815  (cytosol)
   Genes: MGST1 or GSTO2 or GSTP1 or MGST2 or GSTT2 or GSTZ1 or GSTT2B or GSTM1 or GSTM5 or GSTM3 or MGST3 or GSTO1 or HPGDS or GSTM4 or GSTA4 or GSTA3 or GSTA5 or GSTK1 or GSTM2 or GSTA1 or GSTA2

47. (No1)
   2.8935e-08 prot_P10620 + pmet_HMR_6815 → dopaminochrome + GSH  (cytosol)
   Genes: MGST1

48. (reversible) (arm)
   adrenochrome + GSH → pmet_HMR_6820_REV  (cytosol)
   Genes: MGST1 or GSTO2 or GSTP1 or MGST2 or GSTT2 or GSTZ1 or GSTT2B or GSTM1 or GSTM5 or GSTM3 or MGST3 or GSTO1 or HPGDS or GSTM4 or GSTA4 or GSTA3 or GSTA5 or GSTK1 or GSTM2 or GSTA1 or GSTA2

49. (reversible) (No1)
   2.0276e-07 prot_P10620 + pmet_HMR_6820_REV → 5-S-glutathionyl-adrenochrome hydroquinone  (cytosol)
   Genes: MGST1

50. (arm)
   5-S-glutathionyl-adrenochrome hydroquinone → pmet_HMR_6820  (cytosol)
   Genes: MGST1 or GSTO2 or GSTP1 or MGST2 or GSTT2 or GSTZ1 or GSTT2B or GSTM1 or GSTM5 or GSTM3 or MGST3 or GSTO1 or HPGDS or GSTM4 or GSTA4 or GSTA3 or GSTA5 or GSTK1 or GSTM2 or GSTA1 or GSTA2

51. (No1)
   2.8935e-08 prot_P10620 + pmet_HMR_6820 → adrenochrome + GSH  (cytosol)
   Genes: MGST1

52. (reversible) (No1)
   adrenochrome + NADPH + 9.9206e-05 prot_Q08257 → adrenochrome-O-semiquinone + H+ + NADP+  (cytosol)
   Genes: CRYZ

53. (No1)
   adrenochrome-O-semiquinone + H+ + NADP+ + 9.9206e-05 prot_Q08257 → adrenochrome + NADPH  (cytosol)
   Genes: CRYZ

54. (reversible) (arm)
   GSH + noradrenochrome → pmet_HMR_6824_REV  (cytosol)
   Genes: MGST1 or GSTO2 or GSTP1 or MGST2 or GSTT2 or GSTZ1 or GSTT2B or GSTM1 or GSTM5 or GSTM3 or MGST3 or GSTO1 or HPGDS or GSTM4 or GSTA4 or GSTA3 or GSTA5 or GSTK1 or GSTM2 or GSTA1 or GSTA2

55. (reversible) (No1)
   2.0276e-07 prot_P10620 + pmet_HMR_6824_REV → 5-S-glutathionyl-noradrenochrome hydroquinone  (cytosol)
   Genes: MGST1

56. (arm)
   5-S-glutathionyl-noradrenochrome hydroquinone → pmet_HMR_6824  (cytosol)
   Genes: MGST1 or GSTO2 or GSTP1 or MGST2 or GSTT2 or GSTZ1 or GSTT2B or GSTM1 or GSTM5 or GSTM3 or MGST3 or GSTO1 or HPGDS or GSTM4 or GSTA4 or GSTA3 or GSTA5 or GSTK1 or GSTM2 or GSTA1 or GSTA2

57. (No1)
   2.8935e-08 prot_P10620 + pmet_HMR_6824 → GSH + noradrenochrome  (cytosol)
   Genes: MGST1

58. (reversible) (arm)
   GSH + L-dopaquinone → pmet_HMR_6883_REV  (cytosol)
   Genes: MGST1 or GSTO2 or GSTP1 or MGST2 or GSTT2 or GSTZ1 or GSTT2B or GSTM1 or GSTM5 or GSTM3 or MGST3 or GSTO1 or HPGDS or GSTM4 or GSTA4 or GSTA3 or GSTA5 or GSTK1 or GSTM2 or GSTA1 or GSTA2

59. (reversible) (No1)
   2.0276e-07 prot_P10620 + pmet_HMR_6883_REV → 5-S-glutathionyl-L-dopa  (cytosol)
   Genes: MGST1

60. (arm)
   5-S-glutathionyl-L-dopa → pmet_HMR_6883  (cytosol)
   Genes: MGST1 or GSTO2 or GSTP1 or MGST2 or GSTT2 or GSTZ1 or GSTT2B or GSTM1 or GSTM5 or GSTM3 or MGST3 or GSTO1 or HPGDS or GSTM4 or GSTA4 or GSTA3 or GSTA5 or GSTK1 or GSTM2 or GSTA1 or GSTA2

61. (No1)
   2.8935e-08 prot_P10620 + pmet_HMR_6883 → GSH + L-dopaquinone  (cytosol)
   Genes: MGST1

62. (reversible) (arm)
   GSH + L-dopachrome → pmet_HMR_6886_REV  (cytosol)
   Genes: MGST1 or GSTO2 or GSTP1 or MGST2 or GSTT2 or GSTZ1 or GSTT2B or GSTM1 or GSTM5 or GSTM3 or MGST3 or GSTO1 or HPGDS or GSTM4 or GSTA4 or GSTA3 or GSTA5 or GSTK1 or GSTM2 or GSTA1 or GSTA2

63. (reversible) (No1)
   2.0276e-07 prot_P10620 + pmet_HMR_6886_REV → 5-S-glutathionyl-dopachrome hydroquinone  (cytosol)
   Genes: MGST1

64. (arm)
   5-S-glutathionyl-dopachrome hydroquinone → pmet_HMR_6886  (cytosol)
   Genes: MGST1 or GSTO2 or GSTP1 or MGST2 or GSTT2 or GSTZ1 or GSTT2B or GSTM1 or GSTM5 or GSTM3 or MGST3 or GSTO1 or HPGDS or GSTM4 or GSTA4 or GSTA3 or GSTA5 or GSTK1 or GSTM2 or GSTA1 or GSTA2

65. (No1)
   2.8935e-08 prot_P10620 + pmet_HMR_6886 → GSH + L-dopachrome  (cytosol)
   Genes: MGST1

66. (reversible)
   L-dopa + L-dopachrome → 2-carboxy-2,3-dihydro-5,6-dihydroxyindole + L-dopaquinone  (cytosol)

67. HMR_6875
   2-carboxy-2,3-dihydro-5,6-dihydroxyindole + H+ → L-dopaquinone  (cytosol)

68. HMR 6876
   2-carboxy-2,3-dihydro-5,6-dihydroxyindole + L-dopaquinone → L-dopa + L-dopachrome  (cytosol)

69. HMR_6878
   5-(S-L-cysteinyl)-dopaquinone + L-dopa → 5-S-cysteinyldopa + L-dopaquinone  (cytosol)

70. HMR_6877
   5-S-cysteinyldopa → cysteine + L-dopaquinone  (cytosol)

71. (reversible)
   cysteine + L-dopaquinone → 5-S-cysteinyldopa  (cytosol)

72. HMR_6880
   1,4-benzothiazine-O-quinonimine + 5-S-cysteinyldopa → 3,4-dihydro-1,4-benzothiazine-3-carboxylate + 5-(S-L-cysteinyl)-dopaquinone  (cytosol)

73. HMR_6881
   3,4-dihydro-1,4-benzothiazine-3-carboxylate → benzothiazine + CO2 + H+  (cytosol)

74. (reversible)
   benzothiazine + H2O → 3,5-dihydroxy-3,4-dihydro-1,4-benzothiazine  (cytosol)

75. HMR_6882
   3,5-dihydroxy-3,4-dihydro-1,4-benzothiazine → benzothiazine + H2O  (cytosol)

76. (reversible)
   3,4-dihydro-1,4-benzothiazine-3-carboxylate + 5-(S-L-cysteinyl)-dopaquinone → 1,4-benzothiazine-O-quinonimine + 5-S-cysteinyldopa  (cytosol)

77. HMR_6879
   1,4-benzothiazine-O-quinonimine + H+ + H2O → 5-(S-L-cysteinyl)-dopaquinone  (cytosol)

78. (reversible)
   5-(S-L-cysteinyl)-dopaquinone → 1,4-benzothiazine-O-quinonimine + H+ + H2O  (cytosol)

79. (reversible)
   5-S-cysteinyldopa + L-dopaquinone → 5-(S-L-cysteinyl)-dopaquinone + L-dopa  (cytosol)

80. (arm)
   L-dopa + SAM → pmet_HMR_6730  (cytosol)
   Genes: COMT or LRRC51 or TOMT

81. (No1)
   0.00028058 prot_P21964 + pmet_HMR_6730 → 3-O-methyldopa + H+ + SAH  (cytosol)
   Genes: COMT

82. (No2)
   0.00028058 prot_Q8WZ04 + pmet_HMR_6730 → 3-O-methyldopa + H+ + SAH  (cytosol)
   Genes: LRRC51

83. (No1)
   H+ + L-dopa + 0.0039683 prot_P20711 → CO2 + dopamine  (cytosol)
   Genes: DDC

84. HMR_6759, EC 4.2.1.78
   3,4-dihydroxyphenylacetaldehyde + dopamine → H2O + norlaudanosoline  (cytosol)

85. (reversible), EC 4.2.1.78
   H2O + norlaudanosoline → 3,4-dihydroxyphenylacetaldehyde + dopamine  (cytosol)

86. (arm)
   3,4-dihydroxyphenylacetaldehyde + H2O + NAD+ → pmet_HMR_6760  (cytosol)
   Genes: ALDH3B1 or ALDH3A1 or ALDH3B2 or ALDH1A3

87. (No1)
   6.132e-06 prot_P43353 + pmet_HMR_6760 → 3,4-dihydroxyphenylacetate + 2 H+ + NADH  (cytosol)
   Genes: ALDH3B1

88. (arm)
   3,4-dihydroxyphenylacetate + SAM → pmet_HMR_6762  (cytosol)
   Genes: COMT or LRRC51 or TOMT

89. (No1)
   0.00028058 prot_P21964 + pmet_HMR_6762 → H+ + homovanillate + SAH  (cytosol)
   Genes: COMT

90. (No2)
   0.00028058 prot_Q8WZ04 + pmet_HMR_6762 → H+ + homovanillate + SAH  (cytosol)
   Genes: LRRC51

91. (No2)
   6.132e-06 prot_P30838 + pmet_HMR_6760 → 3,4-dihydroxyphenylacetate + 2 H+ + NADH  (cytosol)
   Genes: ALDH3A1

92. (No3)
   6.132e-06 prot_P48448 + pmet_HMR_6760 → 3,4-dihydroxyphenylacetate + 2 H+ + NADH  (cytosol)
   Genes: ALDH3B2

93. (No4)
   6.132e-06 prot_P47895 + pmet_HMR_6760 → 3,4-dihydroxyphenylacetate + 2 H+ + NADH  (cytosol)
   Genes: ALDH1A3

94. (arm)
   3,4-dihydroxyphenylacetaldehyde + H2O + NADP+ → pmet_HMR_6761  (cytosol)
   Genes: ALDH3B1 or ALDH3A1 or ALDH3B2 or ALDH1A3

95. (No1)
   7.1592e-06 prot_P43353 + pmet_HMR_6761 → 3,4-dihydroxyphenylacetate + 2 H+ + NADPH  (cytosol)
   Genes: ALDH3B1

96. (No2)
   7.1592e-06 prot_P30838 + pmet_HMR_6761 → 3,4-dihydroxyphenylacetate + 2 H+ + NADPH  (cytosol)
   Genes: ALDH3A1

97. (No3)
   7.1592e-06 prot_P48448 + pmet_HMR_6761 → 3,4-dihydroxyphenylacetate + 2 H+ + NADPH  (cytosol)
   Genes: ALDH3B2

98. (No4)
   7.1592e-06 prot_P47895 + pmet_HMR_6761 → 3,4-dihydroxyphenylacetate + 2 H+ + NADPH  (cytosol)
   Genes: ALDH1A3

99. (reversible)
   acetaldehyde + dopamine → H2O + salsolinol  (cytosol)

100. HMR_6734
   H2O + salsolinol → acetaldehyde + dopamine  (cytosol)

101. HMR_6765
   3-methoxytyramine + acetaldehyde → H2O + N-methylsalsolinol  (cytosol)

102. (reversible)
   H2O + N-methylsalsolinol → 3-methoxytyramine + acetaldehyde  (cytosol)

103. (arm)
   3-methoxytyramine + H2O + O2 → pmet_HMR_6764  (cytosol)
   Genes: MAOB or MAOA

104. (No1)
   1.4934e-05 prot_P27338 + pmet_HMR_6764 → 3-methoxy-4-hydroxyphenylacetaldehyde + H+ + H2O2 + NH3  (cytosol)
   Genes: MAOB

105. (arm)
   3-methoxy-4-hydroxyphenylacetaldehyde + H2O + NAD+ → pmet_HMR_6766  (cytosol)
   Genes: ALDH3B1 or ALDH3A1 or ALDH3B2 or ALDH1A3

106. (No1)
   6.132e-06 prot_P43353 + pmet_HMR_6766 → 2 H+ + homovanillate + NADH  (cytosol)
   Genes: ALDH3B1

107. (No2)
   6.132e-06 prot_P30838 + pmet_HMR_6766 → 2 H+ + homovanillate + NADH  (cytosol)
   Genes: ALDH3A1

108. (No3)
   6.132e-06 prot_P48448 + pmet_HMR_6766 → 2 H+ + homovanillate + NADH  (cytosol)
   Genes: ALDH3B2

109. (No4)
   6.132e-06 prot_P47895 + pmet_HMR_6766 → 2 H+ + homovanillate + NADH  (cytosol)
   Genes: ALDH1A3

110. (arm)
   3-methoxy-4-hydroxyphenylacetaldehyde + H2O + NADP+ → pmet_HMR_6767  (cytosol)
   Genes: ALDH3B1 or ALDH3A1 or ALDH3B2 or ALDH1A3

111. (No1)
   7.1592e-06 prot_P43353 + pmet_HMR_6767 → 2 H+ + homovanillate + NADPH  (cytosol)
   Genes: ALDH3B1

112. (No2)
   7.1592e-06 prot_P30838 + pmet_HMR_6767 → 2 H+ + homovanillate + NADPH  (cytosol)
   Genes: ALDH3A1

113. (No3)
   7.1592e-06 prot_P48448 + pmet_HMR_6767 → 2 H+ + homovanillate + NADPH  (cytosol)
   Genes: ALDH3B2

114. (No4)
   7.1592e-06 prot_P47895 + pmet_HMR_6767 → 2 H+ + homovanillate + NADPH  (cytosol)
   Genes: ALDH1A3

115. (No2)
   1.4934e-05 prot_P21397 + pmet_HMR_6764 → 3-methoxy-4-hydroxyphenylacetaldehyde + H+ + H2O2 + NH3  (cytosol)
   Genes: MAOA

116. (reversible)
   dopamine + pyruvate → H2O + salsolinol-1-carboxylate  (cytosol)

117. HMR_6738
   H2O + salsolinol-1-carboxylate → dopamine + pyruvate  (cytosol)

118. (reversible)
   dopamine + formaldehyde → 6,7-dihydroxy-1,2,3,4-tetrahydroisoquinoline + H2O  (cytosol)

119. HMR_6807
   6,7-dihydroxy-1,2,3,4-tetrahydroisoquinoline + H2O → dopamine + formaldehyde  (cytosol)

120. (No1)
   ascorbate + dopamine + O2 + 2.5253e-06 prot_P09172 → dehydroascorbic acid + H2O + noradrenaline  (cytosol)
   Genes: DBH

121. HMR_6822
   noradrenaline → 5 H+ + noradrenochrome  (cytosol)

122. (reversible) (No1)
   NADPH + noradrenochrome + 9.9206e-05 prot_Q08257 → H+ + NADP+ + noradrenochrome-O-semiquinone  (cytosol)
   Genes: CRYZ

123. (No1)
   H+ + NADP+ + noradrenochrome-O-semiquinone + 9.9206e-05 prot_Q08257 → NADPH + noradrenochrome  (cytosol)
   Genes: CRYZ

124. (reversible)
   formaldehyde + noradrenaline → 4,6,7-trihydroxy-1,2,3,4-tetrahydroisoquinoline + H2O  (cytosol)

125. HMR_6742
   4,6,7-trihydroxy-1,2,3,4-tetrahydroisoquinoline + H2O → formaldehyde + noradrenaline  (cytosol)

126. (reversible)
   formaldehyde + tryptamine → 1,2,3,4-tetrahydro-beta-carboline + H2O  (cytosol)

127. HMR_6712
   1,2,3,4-tetrahydro-beta-carboline + H2O → formaldehyde + tryptamine  (cytosol)

128. (reversible)
   adrenaline + formaldehyde → H+ + H2O + N-methyl-4,6,7-trihydroxy-1,2,3,4-tetrahydroisoquinoline  (cytosol)

129. HMR_6744
   H+ + H2O + N-methyl-4,6,7-trihydroxy-1,2,3,4-tetrahydroisoquinoline → adrenaline + formaldehyde  (cytosol)

130. HMR_6818
   adrenaline + O2 → adrenochrome + H+ + 2 H2O  (cytosol)

131. (arm)
   adrenaline + H2O + O2 → pmet_HMR_6745  (cytosol)
   Genes: MAOB or MAOA

132. (No1)
   1.4934e-05 prot_P27338 + pmet_HMR_6745 → 3,4-dihydroxymandelaldehyde + H2O2 + methylamine  (cytosol)
   Genes: MAOB

133. (arm)
   3,4-dihydroxymandelaldehyde + H2O + NAD+ → pmet_HMR_6753  (cytosol)
   Genes: ALDH3B1 or ALDH3A1 or ALDH3B2 or ALDH1A3

134. (No1)
   6.132e-06 prot_P43353 + pmet_HMR_6753 → 3,4-dihydroxymandelate + 2 H+ + NADH  (cytosol)
   Genes: ALDH3B1

135. (arm)
   3,4-dihydroxymandelate + SAM → pmet_HMR_6755  (cytosol)
   Genes: COMT or LRRC51 or TOMT

136. (No1)
   0.00028058 prot_P21964 + pmet_HMR_6755 → H+ + SAH + vanillylmandelate  (cytosol)
   Genes: COMT

137. (reversible) (arm)
   H+ + SAH + vanillylmandelate → pmet_HMR_6755_REV  (cytosol)
   Genes: COMT or LRRC51 or TOMT

138. (reversible) (No1)
   0.00028058 prot_P21964 + pmet_HMR_6755_REV → 3,4-dihydroxymandelate + SAM  (cytosol)
   Genes: COMT

139. (reversible) (No2)
   0.00028058 prot_Q8WZ04 + pmet_HMR_6755_REV → 3,4-dihydroxymandelate + SAM  (cytosol)
   Genes: LRRC51

140. (No2)
   0.00028058 prot_Q8WZ04 + pmet_HMR_6755 → H+ + SAH + vanillylmandelate  (cytosol)
   Genes: LRRC51

141. (No2)
   6.132e-06 prot_P30838 + pmet_HMR_6753 → 3,4-dihydroxymandelate + 2 H+ + NADH  (cytosol)
   Genes: ALDH3A1

142. (No3)
   6.132e-06 prot_P48448 + pmet_HMR_6753 → 3,4-dihydroxymandelate + 2 H+ + NADH  (cytosol)
   Genes: ALDH3B2

143. (No4)
   6.132e-06 prot_P47895 + pmet_HMR_6753 → 3,4-dihydroxymandelate + 2 H+ + NADH  (cytosol)
   Genes: ALDH1A3

144. (arm)
   3,4-dihydroxymandelaldehyde + H2O + NADP+ → pmet_HMR_6754  (cytosol)
   Genes: ALDH3B1 or ALDH3A1 or ALDH3B2 or ALDH1A3

145. (No1)
   7.1592e-06 prot_P43353 + pmet_HMR_6754 → 3,4-dihydroxymandelate + 2 H+ + NADPH  (cytosol)
   Genes: ALDH3B1

146. (No2)
   7.1592e-06 prot_P30838 + pmet_HMR_6754 → 3,4-dihydroxymandelate + 2 H+ + NADPH  (cytosol)
   Genes: ALDH3A1

147. (No3)
   7.1592e-06 prot_P48448 + pmet_HMR_6754 → 3,4-dihydroxymandelate + 2 H+ + NADPH  (cytosol)
   Genes: ALDH3B2

148. (No4)
   7.1592e-06 prot_P47895 + pmet_HMR_6754 → 3,4-dihydroxymandelate + 2 H+ + NADPH  (cytosol)
   Genes: ALDH1A3

149. (arm)
   3,4-dihydroxymandelaldehyde + H+ + NADH → pmet_HMR_6756  (cytosol)
   Genes: ADHFE1 or ADH6 or ADH1A or ADH7 or ADH1B or ADH5 or ADH4 or ADH1C

150. (No1)
   5.4466e-07 prot_Q8IWW8 + pmet_HMR_6756 → 3,4-dihydroxyphenylethyleneglycol + NAD+  (cytosol)
   Genes: ADHFE1

151. (arm)
   3,4-dihydroxyphenylethyleneglycol + SAM → pmet_HMR_6757  (cytosol)
   Genes: COMT or LRRC51 or TOMT

152. (No1)
   0.00028058 prot_P21964 + pmet_HMR_6757 → 3-methoxy-4-hydroxyphenylethyleneglycol + H+ + SAH  (cytosol)
   Genes: COMT

153. (No2)
   0.00028058 prot_Q8WZ04 + pmet_HMR_6757 → 3-methoxy-4-hydroxyphenylethyleneglycol + H+ + SAH  (cytosol)
   Genes: LRRC51

154. (reversible) (arm)
   3,4-dihydroxyphenylethyleneglycol + NAD+ → pmet_HMR_6756_REV  (cytosol)
   Genes: ADHFE1 or ADH6 or ADH1A or ADH7 or ADH1B or ADH5 or ADH4 or ADH1C

155. (reversible) (No1)
   1.5288e-07 prot_Q8IWW8 + pmet_HMR_6756_REV → 3,4-dihydroxymandelaldehyde + H+ + NADH  (cytosol)
   Genes: ADHFE1

156. (reversible) (No2)
   0.00038742 prot_P28332 + pmet_HMR_6756_REV → 3,4-dihydroxymandelaldehyde + H+ + NADH  (cytosol)
   Genes: ADH6

157. (reversible) (No3)
   0.00038742 prot_P07327 + pmet_HMR_6756_REV → 3,4-dihydroxymandelaldehyde + H+ + NADH  (cytosol)
   Genes: ADH1A

158. (reversible) (No4)
   0.00038742 prot_P40394 + pmet_HMR_6756_REV → 3,4-dihydroxymandelaldehyde + H+ + NADH  (cytosol)
   Genes: ADH7

159. (reversible) (No5)
   0.00038742 prot_P00325 + pmet_HMR_6756_REV → 3,4-dihydroxymandelaldehyde + H+ + NADH  (cytosol)
   Genes: ADH1B

160. (reversible) (No6)
   1.5288e-07 prot_P11766 + pmet_HMR_6756_REV → 3,4-dihydroxymandelaldehyde + H+ + NADH  (cytosol)
   Genes: ADH5

161. (reversible) (No7)
   0.00038742 prot_P08319 + pmet_HMR_6756_REV → 3,4-dihydroxymandelaldehyde + H+ + NADH  (cytosol)
   Genes: ADH4

162. (reversible) (No8)
   0.00038742 prot_P00326 + pmet_HMR_6756_REV → 3,4-dihydroxymandelaldehyde + H+ + NADH  (cytosol)
   Genes: ADH1C

163. (No2)
   7.9821e-06 prot_P28332 + pmet_HMR_6756 → 3,4-dihydroxyphenylethyleneglycol + NAD+  (cytosol)
   Genes: ADH6

164. (No3)
   7.9821e-06 prot_P07327 + pmet_HMR_6756 → 3,4-dihydroxyphenylethyleneglycol + NAD+  (cytosol)
   Genes: ADH1A

165. (No4)
   7.9821e-06 prot_P40394 + pmet_HMR_6756 → 3,4-dihydroxyphenylethyleneglycol + NAD+  (cytosol)
   Genes: ADH7

166. (No5)
   7.9821e-06 prot_P00325 + pmet_HMR_6756 → 3,4-dihydroxyphenylethyleneglycol + NAD+  (cytosol)
   Genes: ADH1B

167. (No6)
   5.4466e-07 prot_P11766 + pmet_HMR_6756 → 3,4-dihydroxyphenylethyleneglycol + NAD+  (cytosol)
   Genes: ADH5

168. (No7)
   7.9821e-06 prot_P08319 + pmet_HMR_6756 → 3,4-dihydroxyphenylethyleneglycol + NAD+  (cytosol)
   Genes: ADH4

169. (No8)
   7.9821e-06 prot_P00326 + pmet_HMR_6756 → 3,4-dihydroxyphenylethyleneglycol + NAD+  (cytosol)
   Genes: ADH1C

170. (No2)
   1.4934e-05 prot_P21397 + pmet_HMR_6745 → 3,4-dihydroxymandelaldehyde + H2O2 + methylamine  (cytosol)
   Genes: MAOA

171. (arm)
   adrenaline + SAM → pmet_HMR_6746  (cytosol)
   Genes: COMT or LRRC51 or TOMT

172. (No1)
   0.00028058 prot_P21964 + pmet_HMR_6746 → H+ + L-metanephrine + SAH  (cytosol)
   Genes: COMT

173. (arm)
   H2O + L-metanephrine + O2 → pmet_HMR_6747  (cytosol)
   Genes: MAOB or MAOA

174. (No1)
   1.4934e-05 prot_P27338 + pmet_HMR_6747 → 3-methoxy-4-hydroxyphenylglycolaldehyde + H2O2 + methylamine  (cytosol)
   Genes: MAOB

175. (arm)
   3-methoxy-4-hydroxyphenylglycolaldehyde + H2O + NAD+ → pmet_HMR_6748  (cytosol)
   Genes: ALDH3B1 or ALDH3A1 or ALDH3B2 or ALDH1A3

176. (No1)
   6.132e-06 prot_P43353 + pmet_HMR_6748 → 2 H+ + NADH + vanillylmandelate  (cytosol)
   Genes: ALDH3B1

177. (No2)
   6.132e-06 prot_P30838 + pmet_HMR_6748 → 2 H+ + NADH + vanillylmandelate  (cytosol)
   Genes: ALDH3A1

178. (No3)
   6.132e-06 prot_P48448 + pmet_HMR_6748 → 2 H+ + NADH + vanillylmandelate  (cytosol)
   Genes: ALDH3B2

179. (No4)
   6.132e-06 prot_P47895 + pmet_HMR_6748 → 2 H+ + NADH + vanillylmandelate  (cytosol)
   Genes: ALDH1A3

180. (arm)
   3-methoxy-4-hydroxyphenylglycolaldehyde + H2O + NADP+ → pmet_HMR_6749  (cytosol)
   Genes: ALDH3B1 or ALDH3A1 or ALDH3B2 or ALDH1A3

181. (No1)
   7.1592e-06 prot_P43353 + pmet_HMR_6749 → 2 H+ + NADPH + vanillylmandelate  (cytosol)
   Genes: ALDH3B1

182. (No2)
   7.1592e-06 prot_P30838 + pmet_HMR_6749 → 2 H+ + NADPH + vanillylmandelate  (cytosol)
   Genes: ALDH3A1

183. (No3)
   7.1592e-06 prot_P48448 + pmet_HMR_6749 → 2 H+ + NADPH + vanillylmandelate  (cytosol)
   Genes: ALDH3B2

184. (No4)
   7.1592e-06 prot_P47895 + pmet_HMR_6749 → 2 H+ + NADPH + vanillylmandelate  (cytosol)
   Genes: ALDH1A3

185. (No2)
   1.4934e-05 prot_P21397 + pmet_HMR_6747 → 3-methoxy-4-hydroxyphenylglycolaldehyde + H2O2 + methylamine  (cytosol)
   Genes: MAOA

186. (No2)
   0.00028058 prot_Q8WZ04 + pmet_HMR_6746 → H+ + L-metanephrine + SAH  (cytosol)
   Genes: LRRC51

187. (No1)
   SAM + tryptamine + 0.00061728 prot_O95050 → H+ + N-methyltryptamine + SAH  (cytosol)
   Genes: INMT

188. (arm)
   H2O + O2 + tryptamine → pmet_HMR_6713  (cytosol)
   Genes: AOC1 or MAOB or MAOA

189. (No1)
   6.9444e-05 prot_P19801 + pmet_HMR_6713 → H+ + H2O2 + indole-3-acetaldehyde + NH3  (cytosol)
   Genes: AOC1

190. (arm)
   H2O + indole-3-acetaldehyde + NAD+ → pmet_HMR_6714  (cytosol)
   Genes: ALDH3A2 or ALDH2 or ALDH1B1 or ALDH9A1 or ALDH7A1

191. (No1)
   2.4582e-05 prot_P51648 + pmet_HMR_6714 → 2 H+ + indoleacetate + NADH  (cytosol)
   Genes: ALDH3A2

192. (arm)
   indoleacetate + SAM → pmet_HMR_6715  (cytosol)
   Genes: COMT or LRRC51 or TOMT

193. (No1)
   pmet_HMR_6715 + 0.00028058 prot_P21964 → methyl-indole-3-acetate + SAH  (cytosol)
   Genes: COMT

194. (No2)
   pmet_HMR_6715 + 0.00028058 prot_Q8WZ04 → methyl-indole-3-acetate + SAH  (cytosol)
   Genes: LRRC51

195. (No2)
   2.4582e-05 prot_P05091 + pmet_HMR_6714 → 2 H+ + indoleacetate + NADH  (cytosol)
   Genes: ALDH2

196. (No3)
   2.4582e-05 prot_P30837 + pmet_HMR_6714 → 2 H+ + indoleacetate + NADH  (cytosol)
   Genes: ALDH1B1

197. (No4)
   1.3959e-06 prot_P49189 + pmet_HMR_6714 → 2 H+ + indoleacetate + NADH  (cytosol)
   Genes: ALDH9A1

198. (No5)
   1.3959e-06 prot_P49419 + pmet_HMR_6714 → 2 H+ + indoleacetate + NADH  (cytosol)
   Genes: ALDH7A1

199. (No2)
   7.9365e-05 prot_P27338 + pmet_HMR_6713 → H+ + H2O2 + indole-3-acetaldehyde + NH3  (cytosol)
   Genes: MAOB

200. (No3)
   7.9365e-05 prot_P21397 + pmet_HMR_6713 → H+ + H2O2 + indole-3-acetaldehyde + NH3  (cytosol)
   Genes: MAOA

201. (No1)
   noradrenaline + SAM + 0.0058727 prot_P11086 → adrenaline + H+ + SAH  (cytosol)
   Genes: PNMT

202. (arm)
   noradrenaline + SAM → pmet_HMR_6750  (cytosol)
   Genes: COMT or LRRC51 or TOMT

203. (No1)
   0.00028058 prot_P21964 + pmet_HMR_6750 → H+ + normetanephrine + SAH  (cytosol)
   Genes: COMT

204. (arm)
   H2O + normetanephrine + O2 → pmet_HMR_6751  (cytosol)
   Genes: MAOB or MAOA

205. (No1)
   1.4934e-05 prot_P27338 + pmet_HMR_6751 → 3-methoxy-4-hydroxyphenylglycolaldehyde + H+ + H2O2 + NH3  (cytosol)
   Genes: MAOB

206. (No2)
   1.4934e-05 prot_P21397 + pmet_HMR_6751 → 3-methoxy-4-hydroxyphenylglycolaldehyde + H+ + H2O2 + NH3  (cytosol)
   Genes: MAOA

207. (No2)
   0.00028058 prot_Q8WZ04 + pmet_HMR_6750 → H+ + normetanephrine + SAH  (cytosol)
   Genes: LRRC51

208. (arm)
   H2O + noradrenaline + O2 → pmet_HMR_6752  (cytosol)
   Genes: MAOB or MAOA

209. (No1)
   1.4934e-05 prot_P27338 + pmet_HMR_6752 → 3,4-dihydroxymandelaldehyde + H+ + H2O2 + NH3  (cytosol)
   Genes: MAOB

210. (No2)
   1.4934e-05 prot_P21397 + pmet_HMR_6752 → 3,4-dihydroxymandelaldehyde + H+ + H2O2 + NH3  (cytosol)
   Genes: MAOA

211. (arm)
   dopamine + H2O + O2 → pmet_HMR_6758  (cytosol)
   Genes: AOC1 or MAOB or AOC3 or AOC2 or MAOA

212. (No1)
   6.9444e-05 prot_P19801 + pmet_HMR_6758 → 3,4-dihydroxyphenylacetaldehyde + H+ + H2O2 + NH3  (cytosol)
   Genes: AOC1

213. (No2)
   0.0011156 prot_P27338 + pmet_HMR_6758 → 3,4-dihydroxyphenylacetaldehyde + H+ + H2O2 + NH3  (cytosol)
   Genes: MAOB

214. (No3)
   0.0005144 prot_Q16853 + pmet_HMR_6758 → 3,4-dihydroxyphenylacetaldehyde + H+ + H2O2 + NH3  (cytosol)
   Genes: AOC3

215. (No4)
   0.0005144 prot_O75106 + pmet_HMR_6758 → 3,4-dihydroxyphenylacetaldehyde + H+ + H2O2 + NH3  (cytosol)
   Genes: AOC2

216. (No5)
   0.0011156 prot_P21397 + pmet_HMR_6758 → 3,4-dihydroxyphenylacetaldehyde + H+ + H2O2 + NH3  (cytosol)
   Genes: MAOA

217. (arm)
   dopamine + SAM → pmet_HMR_6763  (cytosol)
   Genes: COMT or LRRC51 or TOMT

218. (No1)
   0.001462 prot_P21964 + pmet_HMR_6763 → 3-methoxytyramine + H+ + SAH  (cytosol)
   Genes: COMT

219. (No2)
   0.001462 prot_Q8WZ04 + pmet_HMR_6763 → 3-methoxytyramine + H+ + SAH  (cytosol)
   Genes: LRRC51

220. (arm)
   dopamine + H2O2 → pmet_HMR_6808  (cytosol)
   Genes: PRDX6 or EPX or PXDN or PXDNL or LPO

221. (No1)
   6.4152e-06 prot_P30041 + pmet_HMR_6808 → dopamine-O-quinone + 2 H2O  (cytosol)
   Genes: PRDX6

222. (No2)
   2.0425e-05 prot_P11678 + pmet_HMR_6808 → dopamine-O-quinone + 2 H2O  (cytosol)
   Genes: EPX

223. (No3)
   2.0425e-05 prot_Q92626 + pmet_HMR_6808 → dopamine-O-quinone + 2 H2O  (cytosol)
   Genes: PXDN

224. (No4)
   2.0425e-05 prot_A1KZ92 + pmet_HMR_6808 → dopamine-O-quinone + 2 H2O  (cytosol)
   Genes: PXDNL

225. (No5)
   2.0425e-05 prot_P22079 + pmet_HMR_6808 → dopamine-O-quinone + 2 H2O  (cytosol)
   Genes: LPO

226. (arm)
   salsolinol-1-carboxylate + SAM → pmet_HMR_6739  (cytosol)
   Genes: COMT or LRRC51 or TOMT

227. (No1)
   0.00028058 prot_P21964 + pmet_HMR_6739 → H+ + SAH + salsoline-1-carboxylate  (cytosol)
   Genes: COMT

228. (No2)
   0.00028058 prot_Q8WZ04 + pmet_HMR_6739 → H+ + SAH + salsoline-1-carboxylate  (cytosol)
   Genes: LRRC51

229. (No1)
   salsolinol-1-carboxylate + 0.00011201 prot_P20711 → 1,2-dehydrosalsolinol + CO2 + 2 H+  (cytosol)
   Genes: DDC

230. (arm)
   salsolinol + SAM → pmet_HMR_6735  (cytosol)
   Genes: COMT or LRRC51 or TOMT

231. (No1)
   0.00028058 prot_P21964 + pmet_HMR_6735 → H+ + SAH + salsoline  (cytosol)
   Genes: COMT

232. (No2)
   0.00028058 prot_Q8WZ04 + pmet_HMR_6735 → H+ + SAH + salsoline  (cytosol)
   Genes: LRRC51

233. (arm)
   salsolinol + SAM → pmet_HMR_6736  (cytosol)
   Genes: COMT or LRRC51 or TOMT

234. (No1)
   0.00028058 prot_P21964 + pmet_HMR_6736 → H+ + N-methylsalsolinol + SAH  (cytosol)
   Genes: COMT

235. (No2)
   0.00028058 prot_Q8WZ04 + pmet_HMR_6736 → H+ + N-methylsalsolinol + SAH  (cytosol)
   Genes: LRRC51

236. (arm)
   salsolinol + SAM → pmet_HMR_6737  (cytosol)
   Genes: (PRMT5 and PRMT1) or METTL13 or TFB1M or TARBP1 or TRMT11 or METTL22 or FTSJ1 or BUD23 or METTL2A or VCPKMT or NDUFAF5 or METTL4 or SETD6 or FBL or FTSJ3 or COQ5 or PRMT8 or NOP2 or HEMK1 or NSUN4 or TRMT13 or MRM2 or EEF1AKMT3 or METTL8 or EMG1 or METTL16 or NSUN5 or RRP8 or PRMT7 or TGS1 or ALKBH8 or METTL5 or ETFBKMT or METTL21C or CARM1 or SMYD2 or METTL21A or ECE2 or TRMT10A or METTL14 or MEPCE or EEF1AKMT1 or HEMK2 or PRMT2 or TYW3 or TFB2M or PRMT9 or METTL2B or TRMT10B or COMTD1 or METTL17 or LCMT2 or METTL15 or TMT1B or METTL18 or MRM3 or TRMT10C or NSUN3 or NSUN7 or CMTR2 or METTL23 or EHMT1 or KMT5A or PRMT3 or TMT1A or BCDIN3D or FBLL1 or PRMT6 or EEF1AKMT2 or EHMT2 or LCMT1 or METTL6 or CSKMT or NSUN6 or TRMT9B or MRM1

237. (No1)
   3.1566e-06 prot_O14744 + 3.1566e-06 prot_Q99873 + pmet_HMR_6737 → (R)-1,2-dimethyl-5,6-dihydroxy-tetrahydroisoquinoline + H+ + SAH  (cytosol)
   Genes: PRMT5 and PRMT1

238. (No2)
   3.1566e-06 prot_Q8N6R0 + pmet_HMR_6737 → (R)-1,2-dimethyl-5,6-dihydroxy-tetrahydroisoquinoline + H+ + SAH  (cytosol)
   Genes: METTL13

239. (No3)
   3.1566e-06 prot_Q8WVM0 + pmet_HMR_6737 → (R)-1,2-dimethyl-5,6-dihydroxy-tetrahydroisoquinoline + H+ + SAH  (cytosol)
   Genes: TFB1M

240. (No4)
   3.1566e-06 prot_Q13395 + pmet_HMR_6737 → (R)-1,2-dimethyl-5,6-dihydroxy-tetrahydroisoquinoline + H+ + SAH  (cytosol)
   Genes: TARBP1

241. (No5)
   3.1566e-06 prot_Q7Z4G4 + pmet_HMR_6737 → (R)-1,2-dimethyl-5,6-dihydroxy-tetrahydroisoquinoline + H+ + SAH  (cytosol)
   Genes: TRMT11

242. (No6)
   3.1566e-06 prot_Q9BUU2 + pmet_HMR_6737 → (R)-1,2-dimethyl-5,6-dihydroxy-tetrahydroisoquinoline + H+ + SAH  (cytosol)
   Genes: METTL22

243. (No7)
   3.1566e-06 prot_Q9UET6 + pmet_HMR_6737 → (R)-1,2-dimethyl-5,6-dihydroxy-tetrahydroisoquinoline + H+ + SAH  (cytosol)
   Genes: FTSJ1

244. (No8)
   3.1566e-06 prot_O43709 + pmet_HMR_6737 → (R)-1,2-dimethyl-5,6-dihydroxy-tetrahydroisoquinoline + H+ + SAH  (cytosol)
   Genes: BUD23

245. (No9)
   3.1566e-06 prot_Q96IZ6 + pmet_HMR_6737 → (R)-1,2-dimethyl-5,6-dihydroxy-tetrahydroisoquinoline + H+ + SAH  (cytosol)
   Genes: METTL2A

246. (No10)
   3.1566e-06 prot_Q9H867 + pmet_HMR_6737 → (R)-1,2-dimethyl-5,6-dihydroxy-tetrahydroisoquinoline + H+ + SAH  (cytosol)
   Genes: VCPKMT

247. (No11)
   3.858e-09 prot_Q5TEU4 + pmet_HMR_6737 → (R)-1,2-dimethyl-5,6-dihydroxy-tetrahydroisoquinoline + H+ + SAH  (cytosol)
   Genes: NDUFAF5

248. (No12)
   3.1566e-06 prot_Q8N3J2 + pmet_HMR_6737 → (R)-1,2-dimethyl-5,6-dihydroxy-tetrahydroisoquinoline + H+ + SAH  (cytosol)
   Genes: METTL4

249. (No13)
   3.1566e-06 prot_Q8TBK2 + pmet_HMR_6737 → (R)-1,2-dimethyl-5,6-dihydroxy-tetrahydroisoquinoline + H+ + SAH  (cytosol)
   Genes: SETD6

250. (No14)
   3.1566e-06 prot_P22087 + pmet_HMR_6737 → (R)-1,2-dimethyl-5,6-dihydroxy-tetrahydroisoquinoline + H+ + SAH  (cytosol)
   Genes: FBL

251. (No15)
   3.1566e-06 prot_Q8IY81 + pmet_HMR_6737 → (R)-1,2-dimethyl-5,6-dihydroxy-tetrahydroisoquinoline + H+ + SAH  (cytosol)
   Genes: FTSJ3

252. (No16)
   3.1566e-06 prot_Q5HYK3 + pmet_HMR_6737 → (R)-1,2-dimethyl-5,6-dihydroxy-tetrahydroisoquinoline + H+ + SAH  (cytosol)
   Genes: COQ5

Subsystem: Phenylalanine, tyrosine and tryptophan biosynthesis